A KEGG organism pathway
Organism: Yamadazyma tenuis (Eukaryotes > Fungi > Ascomycetes > Pichiomycetes)
Projected from a reference pathway through KEGG orthologs, so not all of it need apply to this organism.

Reaction sequence 1:
(1) Acetyl-CoA + Oxaloacetate <=> Citrate. Citrate + CoA <=> Acetyl-CoA + H2O + Oxaloacetate (R00351, EC 2.3.3.1). Catalysed by citrate synthase: CIT1 (18249275).
(2) Citrate <=> cis-Aconitate. Citrate <=> cis-Aconitate + H2O (R01325, EC 4.2.1.3). Catalysed by aconitate hydratase: ACO1 (18250639).
(3) cis-Aconitate <=> Isocitrate. Isocitrate <=> cis-Aconitate + H2O (R01900, EC 4.2.1.3). Catalysed by aconitate hydratase: ACO1.
(4) Isocitrate => Glyoxylate. Isocitrate <=> Succinate + Glyoxylate (R00479, EC 4.1.3.1). Catalysed by isocitrate/methylisocitrate lyase: ICL1 (18247202), PSN45_000801 (18250462).
(5) Acetyl-CoA + Glyoxylate <=> (S)-Malate. (S)-Malate + CoA <=> Acetyl-CoA + H2O + Glyoxylate (R00472, EC 2.3.3.9). Catalysed by malate synthase: MLS1 (18247809).
(6) (S)-Malate <=> Oxaloacetate. (S)-Malate + NAD+ <=> Oxaloacetate + NADH + H+ (R00342, EC 1.1.1.37). Catalysed by malate dehydrogenase: MDH1-1 (18247798), MDH1-3 (18248007), MDH1 (18248455).

Further reactions:
Acetyl-CoA => Acetoacetyl-CoA. 2 Acetyl-CoA <=> CoA + Acetoacetyl-CoA (R00238, EC 2.3.1.9). Catalysed by acetyl-CoA C-acetyltransferase: ERG10 (18246781).
Hydrogen peroxide => Oxygen. 2 Hydrogen peroxide <=> Oxygen + 2 H2O (R00009, EC 1.11.1.6). Catalysed by catalase: CAT1_2 (18246604), CAT1_1 (18248384).
Glyoxylate + L-Glutamate => 2-Oxoglutarate + Glycine. Glycine + 2-Oxoglutarate <=> Glyoxylate + L-Glutamate (R00372, EC 2.6.1.44). Catalysed by alanine-glyoxylate transaminase / serine-glyoxylate transaminase / serine-pyruvate transaminase: PSN45_004077 (18247158).
Glyoxylate => Glycine. L-Alanine + Glyoxylate <=> Pyruvate + Glycine (R00369, EC 2.6.1.44). Catalysed by alanine-glyoxylate transaminase / serine-glyoxylate transaminase / serine-pyruvate transaminase: PSN45_004077.
L-Serine + Glyoxylate <=> Hydroxypyruvate + Glycine (R00588, EC 2.6.1.45). Catalysed by alanine-glyoxylate transaminase / serine-glyoxylate transaminase / serine-pyruvate transaminase: PSN45_004077.
Hydroxypyruvate => D-Glycerate. D-Glycerate + NAD+ <=> Hydroxypyruvate + NADH + H+ (R01388, EC 1.1.1.26). Catalysed by glyoxylate reductase: PSN45_005143 (18247022), GOR1 (18248238).
D-Glycerate => 3-Phospho-D-glycerate. ATP + D-Glycerate <=> ADP + 3-Phospho-D-glycerate (R01514, EC 2.7.1.31). Catalysed by D-glycerate 3-kinase: PSN45_000198 (18247659).
Glycine => Ammonia. Glycine + Tetrahydrofolate + NAD+ <=> 5,10-Methylenetetrahydrofolate + Ammonia + CO2 + NADH + H+ (R01221, EC 1.4.1.27). Catalysed by dihydrolipoyl dehydrogenase: LPD1 (18248448); glycine cleavage system T protein (aminomethyltransferase): GCV1 (18249524); glycine cleavage system H protein: GCV3 (18247488).
Formate <=> CO2. Formate + NAD+ <=> H+ + CO2 + NADH (R00519, EC 1.17.1.9). Catalysed by formate dehydrogenase: FDH1 (18246417).
Glycolate <=> Glyoxylate. Glycolate + NAD+ <=> Glyoxylate + NADH + H+ (R00717, EC 1.1.1.26). Catalysed by glyoxylate reductase: PSN45_005143, GOR1.
L-Glutamate => L-Glutamine. ATP + L-Glutamate + Ammonia <=> ADP + Orthophosphate + L-Glutamine (R00253, EC 6.3.1.2). Catalysed by glutamine synthetase: GLN1 (18245407).
Acetate => Acetyl-CoA. ATP + Acetate + CoA <=> AMP + Diphosphate + Acetyl-CoA (R00235, EC 6.2.1.1). Catalysed by acetyl-CoA synthetase: ACS2 (18245756), ACS1 (18250821).
N-Formylderivatives => Formate. L-Formylkynurenine + H2O <=> Formate + L-Kynurenine (R01959, EC 3.5.1.9). Catalysed by kynurenine formamidase: BNA7 (18247727).

This pathway is Glyoxylate and dicarboxylate metabolism - Yamadazyma tenuis.
KEGG pathway cten00630
Class: Metabolism > Carbohydrate metabolism

Modules complete in this genome:
Glyoxylate cycle (M00012)
